Pathway: O-Antigen nucleotide sugar biosynthesis - Paenibacillus sonchi
KEGG pathway pson00541
Organism: Paenibacillus sonchi (Prokaryotes > Bacteria > Bacilli > Paenibacillus)
The steps and any description are KEGG's general ones. This genome's genes are matched to them by orthology.
Class: Metabolism > Glycan biosynthesis and metabolism

The O-antigen is a repetitive glycan polymer with a repeat unit of two to six sugar residues, and comprises the outermost and immunogenic domain of the lipopolysaccharide (map00540). Most of the sugar residues are derived from nucleotide sugars and the genes for their biosynthesis seem to be well conserved among Gram-negative bacterial species. They include UDP-sugars synthesized from Glc-1P via UDP-Glc or from GlcNAc-1P via UDP-GlcNAc, GDP-sugars synthesized from Fru-6P via GDP-Man, and dTDP-sugars and CDP-sugars synthesized from Glc-1P via dTDP-Glc and CDP-Glc, respectively. CMP-sugars are also synthesized from UDP-GlcNAc. The O-antigen nucleotide sugar biosynthesis genes often form gene clusters with glycosyltransferase genes and other processing genes such as for translocation and polymerization.

## dTDP-L-Rha biosynthesis, Glc-1P => dTDP-L-Rha (module M00793, complete in this genome)
(1) D-Glucose 1-phosphate => dTDP-glucose. dTTP + D-Glucose 1-phosphate <=> Diphosphate + dTDP-glucose (R02328, EC 2.7.7.24). Catalysed by glucose-1-phosphate thymidylyltransferase: rfbA (JI735_02275), JI735_02965, JI735_05710, JI735_07700, JI735_08035.
(2) dTDP-glucose => dTDP-4-oxo-6-deoxy-D-glucose. dTDP-glucose <=> dTDP-4-oxo-6-deoxy-D-glucose + H2O (R06513, EC 4.2.1.46). Catalysed by dTDP-glucose 4,6-dehydratase: rfbB (JI735_02265), rfbB (JI735_05700).
(3) dTDP-4-oxo-6-deoxy-D-glucose <=> dTDP-4-dehydro-beta-L-rhamnose (R06514, EC 5.1.3.13). Catalysed by dTDP-4-dehydrorhamnose 3,5-epimerase: rfbC (JI735_02270), rfbC (JI735_05705).
(4) dTDP-4-dehydro-beta-L-rhamnose => dTDP-L-rhamnose. dTDP-L-rhamnose + NADP+ <=> dTDP-4-dehydro-beta-L-rhamnose + NADPH + H+ (R02777, EC 1.1.1.133). Catalysed by dTDP-4-dehydrorhamnose reductase: JI735_02860, rfbD (JI735_05695), JI735_06100.

## GDP-D-Rha biosynthesis, GDP-Man => GDP-D-Rha (module M01018, complete in this genome)
(1) GDP-mannose => GDP-4-dehydro-6-deoxy-D-mannose. GDP-mannose <=> GDP-4-dehydro-6-deoxy-D-mannose + H2O (R00888, EC 4.2.1.47). Catalysed by GDPmannose 4,6-dehydratase: gmd (JI735_05790).
(2) GDP-4-dehydro-6-deoxy-D-mannose => GDP-6-deoxy-D-mannose. GDP-6-deoxy-D-mannose + NAD+ <=> GDP-4-dehydro-6-deoxy-D-mannose + NADH + H+ (R03397, EC 1.1.1.281). Catalysed by GDP-4-dehydro-6-deoxy-D-mannose reductase: JI735_05780. Alternatively: GDP-6-deoxy-D-mannose + NADP+ <=> GDP-4-dehydro-6-deoxy-D-mannose + NADPH + H+ (R03399, EC 1.1.1.281). Catalysed by GDP-4-dehydro-6-deoxy-D-mannose reductase: JI735_05780.

## UDP-L-FucNAc biosynthesis, UDP-GlcNAc => UDP-L-FucNAc (module M00923, partly present)
(1) UDP-N-acetyl-alpha-D-glucosamine => UDP-2-acetamido-2,6-dideoxy-beta-L-arabino-hexos-4-ulose. UDP-N-acetyl-alpha-D-glucosamine <=> UDP-2-acetamido-2,6-dideoxy-beta-L-arabino-hexos-4-ulose + H2O (R09697, EC 4.2.1.115). Catalysed by UDP-N-acetylglucosamine 4,6-dehydratase: JI735_06105.
(2) UDP-2-acetamido-2,6-dideoxy-beta-L-arabino-hexos-4-ulose => UDP-2-acetamido-2,6-dideoxy-beta-L-lyxo-4-hexulose. Reaction R12553. No gene is listed for this step.
(3) UDP-2-acetamido-2,6-dideoxy-beta-L-lyxo-4-hexulose => UDP-2-acetamido-2,6-dideoxy-beta-L-talose. Reaction R12552. No gene is listed for this step.
(4) UDP-2-acetamido-2,6-dideoxy-beta-L-talose <=> UDP-N-acetyl-beta-L-fucosamine (R10676, EC 5.1.3.28). Catalysed by UDP-N-acetyl-L-fucosamine synthase: wecB (JI735_06095).

## Further reactions
  UDP-glucose => UDP-glucuronate. UDP-glucose + H2O + 2 NAD+ <=> UDP-glucuronate + 2 NADH + 2 H+ (R00286, EC 1.1.1.22). Catalysed by UDPglucose 6-dehydrogenase: JI735_14135.
  UDP-N-acetyl-alpha-D-glucosamine => UDP-N-acetyl-2-amino-2-deoxy-D-glucuronate. UDP-N-acetyl-alpha-D-glucosamine + 2 NAD+ + H2O <=> UDP-N-acetyl-2-amino-2-deoxy-D-glucuronate + 2 NADH + 2 H+ (R00421, EC 1.1.1.136). Catalysed by UDP-N-acetyl-D-glucosamine dehydrogenase: JI735_09995.
  UDP-N-acetyl-alpha-D-glucosamine <=> UDP-N-acetyl-D-mannosamine (R00420, EC 5.1.3.14). Catalysed by UDP-N-acetylglucosamine 2-epimerase (non-hydrolysing): wecB (JI735_02870), wecB (JI735_06390).
  D-Mannose 1-phosphate <=> GDP-mannose. GTP + D-Mannose 1-phosphate <=> Diphosphate + GDP-mannose (R00885, EC 2.7.7.13). Catalysed by mannose-1-phosphate guanylyltransferase: JI735_05795, JI735_14140, JI735_22085.
  D-Glucose 1-phosphate <=> UDP-glucose. UTP + D-Glucose 1-phosphate <=> Diphosphate + UDP-glucose (R00289, EC 2.7.7.9). Catalysed by UTP--glucose-1-phosphate uridylyltransferase: galU (JI735_05810), galU (JI735_11900), galU (JI735_14075).
  N-Acetyl-alpha-D-glucosamine 1-phosphate => UDP-N-acetyl-alpha-D-glucosamine. UTP + N-Acetyl-alpha-D-glucosamine 1-phosphate <=> Diphosphate + UDP-N-acetyl-alpha-D-glucosamine (R00416, EC 2.7.7.23). Catalysed by bifunctional UDP-N-acetylglucosamine pyrophosphorylase / glucosamine-1-phosphate N-acetyltransferase: glmU (JI735_08835).

## Compounds on the reference map, across all species
UDP-glucose; UDP-N-acetyl-alpha-D-glucosamine; UDP-alpha-D-galactose; D-Fructose 6-phosphate; GDP-mannose; D-Glucose 1-phosphate; CMP-N-acetylneuraminate; UDP-glucuronate; UDP-N-acetyl-D-galactosamine; N-Acetylneuraminate; D-Mannose 6-phosphate; GDP-L-fucose; CDP-glucose; UDP-D-galacturonate; D-Mannose 1-phosphate; N-Acetyl-D-mannosamine; dTDP-4-dehydro-beta-L-rhamnose; dTDP-glucose; UDP-N-acetyl-D-mannosamine; CDP-4-dehydro-6-deoxy-D-glucose; GDP-4-dehydro-6-deoxy-D-mannose; CDP-abequose; UDP-L-iduronate; GDP-6-deoxy-D-talose; GDP-6-deoxy-D-mannose; dTDP-6-deoxy-beta-L-talose; dTDP-L-rhamnose; CDP-3,6-dideoxy-D-glucose; CDP-3,6-dideoxy-D-mannose; UDP-alpha-D-galactofuranose; dTDP-4-amino-4,6-dideoxy-D-glucose; CDP-4-dehydro-3,6-dideoxy-D-glucose; dTDP-4-amino-4,6-dideoxy-D-galactose; N-Acetyl-alpha-D-glucosamine 1-phosphate; UDP-N-acetyl-2-amino-2-deoxy-D-glucuronate; UDP-2-acetamido-4-dehydro-2,6-dideoxyglucose; UDP-2-acetamido-4-amino-2,4,6-trideoxy-alpha-D-glucose; dTDP-4-acetamido-4,6-dideoxy-D-glucose; UDP-N-acetyl-D-mannosaminouronate; dTDP-D-fucose; dTDP-4-oxo-6-deoxy-D-glucose; dTDP-3-oxo-6-deoxy-D-glucose; dTDP-3-amino-3,6-dideoxy-D-glucose; UDP-N-acetyl-D-galactosaminuronic acid; CDP-4-dehydro-3,6-dideoxy-D-glucose epimer; CDP-ascarylose; UDP-2,3-diacetamido-2,3-dideoxy-alpha-D-glucuronate; UDP-2,3-diacetamido-2,3-dideoxy-alpha-D-mannuronate; UDP-2-acetamido-2,6-dideoxy-beta-L-arabino-hexos-4-ulose; dTDP-3-amino-3,6-dideoxy-alpha-D-galactopyranose; dTDP-3-dehydro-6-deoxy-alpha-D-galactopyranose; UDP-4-amino-4,6-dideoxy-N-acetyl-beta-L-altrosamine; UDP-2,4-bis(acetamido)-2,4,6-trideoxy-beta-L-altropyranose; 2,4-Bis(acetamido)-2,4,6-trideoxy-beta-L-altropyranose; Pseudaminic acid; CMP-pseudaminic acid; dTDP-3-acetamido-3,6-dideoxy-alpha-D-galactopyranose; UDP-2-acetamido-3-amino-2,3-dideoxy-alpha-D-glucuronate; UDP-2-acetamido-2-deoxy-alpha-D-ribo-hex-3-uluronate; dTDP-4-acetamido-4,6-dideoxy-alpha-D-galactose; GDP-4-dehydro-3,6-dideoxy-alpha-D-mannose; GDP-beta-L-colitose; GDP-4-amino-4,6-dideoxy-alpha-D-mannose; GDP-4-acetamido-4,6-dideoxy-alpha-D-mannose; dTDP-alpha-D-fucofuranose; UDP-2-acetamido-2,6-dideoxy-beta-L-talose; UDP-2-acetamido-2,6-dideoxy-beta-L-lyxo-4-hexulose; UDP-N-acetyl-beta-L-fucosamine; UDP-2-acetamido-2-deoxy-alpha-D-galacturonamide; UDP-2,3-dideoxy-2-acetamido-3-acetamidino-alpha-D-mannuronic acid; UDP-2-acetamido-4-(D-alanylamino)-2,4,6-trideoxy-alpha-D-glucopyranose; UDP-2-acetamido-4-(D-alanylamino)-2,4,6-trideoxy-alpha-D-mannopyranose; 2-Acetamido-4-(D-alanylamino)-2,4,6-trideoxy-D-mannopyranose; 5-N-Acetyl-7-N-(D-alanyl)-legionaminic acid; CMP-5-N-acetyl-7-N-(D-alanyl)-legionaminic acid; UDP-2,4-diacetamido-2,4,6-trideoxy-beta-L-idose; UDP-2,4-diacetamido-2,4,6-trideoxy-beta-L-gulose; 2,4-Diacetamido-2,4,6-trideoxy-beta-L-gulose; 5,7-Diacetamido-3,5,7,9-tetradeoxy-L-glycero-D-galacto-non-2-ulosonic acid; CMP-5,7-diacetamido-3,5,7,9-tetradeoxy-L-glycero-D-galacto-non-2-ulosonic acid; dTDP-3-acetamido-3,6-dideoxy-alpha-D-glucose; UDP-2-acetamido-2,6-dideoxy-beta-L-mannose; UDP-2-acetamido-2,6-dideoxy-beta-L-glucose; UDP-2-acetamido-2,6-dideoxy-alpha-D-galactose; UDP-2-acetamido-2,6-dideoxy-alpha-D-glucose; UDP-2,6-dideoxy-2-acetamidino-beta-L-galactose; UDP-4-amino-4,6-dideoxy-N-acetyl-beta-L-idosamine; GDP-N-formyl-alpha-D-perosamine; UDP-2-acetamido-4-amino-2,4,6-trideoxy-D-galactose; UDP-2-acetamido-2-deoxy-L-altruronic acid

## Modules complete in this genome
  dTDP-L-Rha biosynthesis, Glc-1P => dTDP-L-Rha (M00793)
  GDP-D-Rha biosynthesis, GDP-Man => GDP-D-Rha (M01018)

## Related pathways
  Amino sugar and nucleotide sugar metabolism
